Mureine biosynthesis in Flagellimonas CMM7

Genome GCF_021390195.1 (Bacteroidota); 11 of 11 orthologous groups present.

- MurA, UDP-N-acetylglucosamine enolpyruvyl transferase (COG0766; EC 2.5.1.7): LV704_RS19435 (WP_163422026.1, 435 aa)
  phosphoenolpyruvate + UDP-N-acetyl-alpha-D-glucosamine = UDP-N-acetyl-3-O-(1-carboxyvinyl)-alpha-D-glucosamine + phosphate
- MurB, UDP-N-acetylmuramate dehydrogenase (COG0812; 1.3.1.98): LV704_RS03390 (WP_163421739.1, 338 aa)
  UDP-N-acetyl-alpha-D-muramate + NADP(+) = UDP-N-acetyl-3-O-(1-carboxyvinyl)-alpha-D-glucosamine + NADPH + H(+)
- MurC, UDP-N-acetylmuramate-alanine ligase (COG0773; EC 6.3.2.8): LV704_RS04070 (WP_163421616.1, 450 aa), LV704_RS12440 (WP_163423603.1, 452 aa)
  UDP-N-acetyl-alpha-D-muramate + L-alanine + ATP = UDP-N-acetyl-alpha-D-muramoyl-L-alanine + ADP + phosphate + H(+)
- MurD, UDP-N-acetylmuramoylalanine-D-glutamate ligase (COG0771; EC 6.3.2.9): LV704_RS04085 (WP_163421613.1, 444 aa)
  UDP-N-acetyl-alpha-D-muramoyl-L-alanine + D-glutamate + ATP = UDP-N-acetyl-alpha-D-muramoyl-L-alanyl-D-glutamate + ADP + phosphate + H(+)
- MurE, UDP-N-acetylmuramyl tripeptide synthase (COG0769; EC 6.3.2.13): LV704_RS04095 (WP_163421611.1, 487 aa)
  UDP-N-acetyl-alpha-D-muramoyl-L-alanyl-D-glutamate + meso-2,6-diaminopimelate + ATP = UDP-N-acetyl-alpha-D-muramoyl-L-alanyl-gamma-D-glutamyl-meso-2,6-diaminopimelate + ADP + phosphate + H(+)
- MurF, UDP-N-acetylmuramyl pentapeptide synthase (COG0770; EC 6.3.2.10): LV704_RS12245 (WP_163423639.1, 424 aa)
  UDP-N-acetyl-alpha-D-muramoyl-L-alanyl-gamma-D-glutamyl-L-lysine + D-alanyl-D-alanine + ATP = UDP-N-acetyl-alpha-D-muramoyl-L-alanyl-gamma-D-glutamyl-L-lysyl-D-alanyl-D-alanine + ADP + phosphate + H(+)
- Rfe, UDP-N-acetylmuramyl pentapeptide phosphotransferase/UDP-N-acetylglucosamine-1-phosphate transferase (COG0472; EC 2.7.8.13): LV704_RS04090 (WP_163421612.1, 406 aa), LV704_RS08590 (WP_163420780.1, 383 aa)
  UDP-N-acetyl-alpha-D-muramoyl-L-alanyl-gamma-D-glutamyl-L-lysyl-D-alanyl-D-alanine + di-trans,octa-cis-undecaprenyl phosphate = Mur2Ac(oyl-L-Ala-gamma-D-Glu-L-Lys-D-Ala-D-Ala)-di-trans,octa-cis-undecaprenyl diphosphate + UMP
- MurG, UDP-N-acetylglucosamine:LPS N-acetylglucosamine transferase (COG0707; EC 2.4.1.227): LV704_RS04075 (WP_163421615.1, 362 aa), LV704_RS10815 (WP_163420220.1, 370 aa)
  Mur2Ac(oyl-L-Ala-gamma-D-Glu-L-Lys-D-Ala-D-Ala)-di-trans,octa-cis-undecaprenyl diphosphate + UDP-N-acetyl-alpha-D-glucosamine = beta-D-GlcNAc-(1->4)-Mur2Ac(oyl-L-Ala-gamma-D-Glu-L-Lys-D-Ala-D-Ala)-di-trans,octa-cis-undecaprenyl diphosphate + UDP + H(+)
- MurI, Glutamate racemase (COG0796; EC 5.1.1.3): LV704_RS04585 (WP_163421519.1, 259 aa)
  L-glutamate = D-glutamate
- DdlA, D-alanine-D-alanine ligase (COG1181; EC 6.3.2.4): LV704_RS03255 (WP_163421763.1, 324 aa)
  2 D-alanine + ATP = D-alanyl-D-alanine + ADP + phosphate + H(+)
- Alr, Alanine racemase (COG0787; EC 5.1.1.1): LV704_RS06330 (WP_163421193.1, 407 aa), LV704_RS07315 (WP_163421015.1, 407 aa), LV704_RS09335 (WP_163420642.1, 369 aa)
  L-alanine = D-alanine
